Pathway: Viral life cycle - HIV-1 - Halorussus gelatinilyticus
KEGG pathway haxz03250
Organism: Halorussus gelatinilyticus (Prokaryotes > Archaea > Methanobacteriota > Halorussus)
Genes are placed on KEGG's reference pathway by orthology. The organism may not use every step.
Class: Genetic Information Processing > Information processing in viruses

Genes
  M0R88_02435: peptidylprolyl isomerase [K03767; EC 5.2.1.8]
  M0R88_04350: DNA-directed RNA polymerase, subunit E'' [K15171]
  M0R88_11535: transcription elongation factor Spt5 [K15172]
